AGORA2 Haemophilus influenzae Hi375: Alanine and aspartate metabolism
Organism: Haemophilus influenzae Hi375
7 reactions and 6 genes.
Reactions are grouped by the subsystem they have in other AGORA2 strains.

1. Alanine Racemase (ALAR), EC 5.1.1.1
   L-alanine <-> D-alanine  (cytoplasm)
   Genes: Haemophilus_influenzae_Hi375__.RAST.CDS.1520
   Rhea 20252; KEGG R00401; MetaNetX MNXR95693

2. D-alanine--D-alanine ligase (EC 6.3.2.4) (ALAALA)
   2 D-alanine + ATP -> ADP + D-Alanyl-D-alanine + proton + hydrogenphosphate  (cytoplasm)
   MetaNetX MNXR614

3. Argininosuccinate Synthase (ARGSS), EC 6.3.4.5
   L-aspartate + ATP + L-citrulline -> AMP + N(omega)-(L-Arginino)succinate + proton + Diphosphate  (cytoplasm)
   Genes: Haemophilus_influenzae_Hi375__.RAST.CDS.1084
   Rhea 10935; KEGG R01954; MetaNetX MNXR95949

4. Argininosuccinate Lyase (ARGSL), EC 4.3.2.1
   N(omega)-(L-Arginino)succinate <-> L-arginine + Fumarate  (cytoplasm)
   Genes: Haemophilus_influenzae_Hi375__.RAST.CDS.177
   Rhea 24023; KEGG R01086; MetaNetX MNXR95948

5. asparagine synthetase (ASNS2), EC 6.3.1.1
   L-aspartate + ATP + Ammonium -> AMP + L-asparagine + proton + Diphosphate  (cytoplasm)
   Genes: Haemophilus_influenzae_Hi375__.RAST.CDS.432
   MetaNetX MNXR81756

6. L-aspartase (ASPT), EC 4.3.1.1
   L-aspartate -> Fumarate + Ammonium  (cytoplasm)
   Genes: Haemophilus_influenzae_Hi375__.RAST.CDS.463
   Rhea 16604; KEGG R00490; MetaNetX MNXR96099

7. Aspartate Transaminase (ASPTA), EC 2.6.1.1
   2-Oxoglutarate + L-aspartate <-> L-glutamate + Oxaloacetate  (cytoplasm)
   Genes: Haemophilus_influenzae_Hi375__.RAST.CDS.1569
   Rhea 21827; KEGG R00355; MetaNetX MNXR96079

Genes: Haemophilus_influenzae_Hi375__.RAST.CDS.1520, Haemophilus_influenzae_Hi375__.RAST.CDS.177, Haemophilus_influenzae_Hi375__.RAST.CDS.1084, Haemophilus_influenzae_Hi375__.RAST.CDS.432, Haemophilus_influenzae_Hi375__.RAST.CDS.463, Haemophilus_influenzae_Hi375__.RAST.CDS.1569